Pentose phosphate pathway in Novibacillus thermophilus SG 1
Subsystem of EMBL GEMs Novibacillus thermophilus SG 1, a genome-scale metabolic model of Novibacillus thermophilus SG 1. It holds 11 reactions and 10 genes.
The model file names no subsystems; reactions are grouped by the subsystem or pathway that their identifiers have in BiGG, VMH, KEGG or MetaCyc, so a group may be only a fragment of its pathway.

1. 2-dehydro-3-deoxy-phosphogluconate aldolase, EC 4.1.2.55
   2-Dehydro-3-deoxy-D-gluconate 6-phosphate -> Glyceraldehyde 3-phosphate + Pyruvate  (cytosol)
   Genes: WP_077718613.1 or WP_077721006.1

2. Transaldolase, EC 2.2.1.2
   Glyceraldehyde 3-phosphate + Sedoheptulose 7-phosphate <-> D-Erythrose 4-phosphate + D-Fructose 6-phosphate  (cytosol)
   Genes: WP_077721079.1

3. Sedoheptulose 1,7-bisphosphate D-glyceraldehyde-3-phosphate-lyase, EC 4.1.2.13
   Sedoheptulose 1,7-bisphosphate <-> Dihydroxyacetone phosphate + D-Erythrose 4-phosphate  (cytosol)
   Genes: WP_077720053.1

4. Transketolase, EC 2.2.1.1
   D-Erythrose 4-phosphate + D-Xylulose 5-phosphate <-> D-Fructose 6-phosphate + Glyceraldehyde 3-phosphate  (cytosol)
   Genes: WP_077720939.1

5. Transketolase, EC 2.2.1.1
   Alpha-D-Ribose 5-phosphate + D-Xylulose 5-phosphate <-> Glyceraldehyde 3-phosphate + Sedoheptulose 7-phosphate  (cytosol)
   Genes: WP_077720939.1

6. Phosphofructokinase (s7p), EC 2.7.1.11
   ATP + Sedoheptulose 7-phosphate -> ADP + H+ + Sedoheptulose 1,7-bisphosphate  (cytosol)

7. G6PDH1, EC 1.1.1.363
   D-Glucose 6-phosphate + NAD+ -> 6-phospho-D-glucono-1,5-lactone + H+ + NADH  (cytosol)

8. 6-phosphogluconolactonase, EC 3.1.1.31
   6-phospho-D-glucono-1,5-lactone + H2O -> 6-Phospho-D-gluconate + H+  (cytosol)
   Genes: WP_077718829.1

9. Phosphogluconate dehydrogenase, EC 1.1.1.44
   6-Phospho-D-gluconate + NADP+ -> CO2 + NADPH + D-Ribulose 5-phosphate  (cytosol)
   Genes: WP_077720269.1

10. Ribulose 5-phosphate 3-epimerase, EC 5.1.3.1
   D-Ribulose 5-phosphate <-> D-Xylulose 5-phosphate  (cytosol)
   Genes: WP_077719428.1

11. Ribose-5-phosphate isomerase, EC 5.3.1.6
   Alpha-D-Ribose 5-phosphate <-> D-Ribulose 5-phosphate  (cytosol)
   Genes: WP_077719991.1 or WP_077721065.1